Organism: Sinomicrobium kalidii HD2P242, genome GCF_021183825.1 (Bacteroidota); 11 of 21 orthologous groups of one pathway present.

- SUI1, Translation initiation factor 1 (eIF-1/SUI1) (COG0023): LS482_RS20710 (WP_233029501.1, 116 aa)
- TufA, Translation elongation factor EF-Tu, a GTPase (COG0050): LS482_RS04170 (WP_233030496.1, 395 aa)
- Pth, Peptidyl-tRNA hydrolase (COG0193; EC 3.1.1.29): LS482_RS10625 (WP_233031769.1, 188 aa)
  an N-acyl-L-alpha-aminoacyl-tRNA + H2O = an N-acyl-L-amino acid + a tRNA + H(+)
- PrfA, Protein chain release factor RF1 (COG0216): LS482_RS16615 (WP_233028636.1, 357 aa)
- Efp, Translation elongation factor P (EF-P)/translation initiation factor 5A (eIF-5A) (COG0231): LS482_RS16895 (WP_233028690.1, 188 aa)
- Tsf, Translation elongation factor EF-Ts (COG0264): LS482_RS06695 (WP_233030977.1, 274 aa)
- InfC, Translation initiation factor IF-3 (COG0290): LS482_RS15420 (WP_302849409.1, 187 aa)
- FusA, Translation elongation factor EF-G, a GTPase (COG0480): LS482_RS12680 (WP_233027891.1, 708 aa)
- InfB, Translation initiation factor IF-2, a GTPase (COG0532): LS482_RS11295 (WP_233027640.1, 953 aa)
- PrfB, Protein chain release factor PrfB (COG1186): LS482_RS00770 (WP_233029831.1, 365 aa)
- PrfC, Peptide chain release factor RF-3 (COG4108): LS482_RS02400 (WP_233030156.1, 528 aa)
Not found in this genome: InfA (COG0361), SUI2 (COG1093), GCD2 (COG1184), eRF1 (COG1503), GCD7 (COG1601), TIF6 (COG1976), EFB1 (COG2092), SelB (COG3276), TEF1 (COG5256), GCD11 (COG5257)

Pathway or system: Translation factors.
